One subsystem of EMBL GEMs Friedmanniella flava CGMCC 4 6856, a genome-scale metabolic model of Friedmanniella flava CGMCC 4 6856: 3 reactions and 4 genes.
The model file names no subsystems; reactions are grouped by the subsystem or pathway that their identifiers have in BiGG, VMH, KEGG or MetaCyc, so a group may be only a fragment of its pathway.

reaction | equation | compartment | EC | gene rule | PMID
Beta-glucosidase | H2O + Cellobiose -> 2 D-Glucose | cytosol | 3.2.1.74 | WP_091179826.1 | -
Alpha glucosidase | H2O + Maltose -> 2 D-Glucose | cytosol | 3.2.1.20 | WP_091177863.1 or WP_091183450.1 | -
Maltose phosphorylase | Maltose + Phosphate -> D-Glucose + Beta D Glucose 1 phosphate | cytosol | 2.4.1.8 | WP_091177154.1 | -

Subsystem: Starch and sucrose metabolism